A KEGG organism pathway
Organism: Muntiacus reevesi (Reeves' muntjac) (Eukaryotes > Animals > Mammals > Artiodactyla)
Derived from the reference map by orthology, which does not show that the pathway is active here.

## Interactions and regulation (reference wiring, genes placed by orthology)
Key: -> activation, -| inhibition, => induced expression, =| repressed expression, --- binding, -+- dissociation, ..> indirect effect, -/- lost interaction, ... state change.
DRD2/CNR1 -> GNAI3 group (GNAI3, GNAI2, GNAI1, GNAO1)
Calcium cation --- CALM3 group (CALM3, CALM2, CALML6, CALML4, CALM1, 136145676 [CALM], 136158488 [CALM], 136160686 [CALM])
CALM3 group -> ADCY1 group (ADCY1, ADCY2, ADCY3, ADCY4, ADCY5, ADCY6, ADCY7, ADCY8, ADCY9)
ADCY1 group -> 3',5'-Cyclic AMP
3',5'-Cyclic AMP -> RAPGEF3/RAPGEF4
RAPGEF3/RAPGEF4 -> RAP1A/RAP1B
MRAS -| RAPGEF5
RAPGEF5 -> RAP1A/RAP1B
GDP --- RAP1A/RAP1B
DOCK4 -> RAP1A/RAP1B
RAP1GAP -> RAP1A/RAP1B
RAP1A/RAP1B -> APBB1IP; ARAP3; the complex of SRC + FARP2; the complex of VAV3/VAV2/VAV1 + TIAM1; AFDN; KRIT1; RGS14; RASSF5; PRKD1/PRKD2/PRKD3; BRAF; MAP2K3/MAP2K6; PIK3CD group (PIK3CD, PIK3CB, PIK3CA, PIK3R1, PIK3R3, PIK3R2); PLCE1
RAP1A/RAP1B -| ID1; RALGDS
RALGDS -> RALA/RALB; RAC1/RAC2/RAC3
ID1 -| THBS1
ARAP3 -> RHOA
RHOA -> ACTG1/ACTB
APBB1IP -> TLN1/TLN2; PFN1 group (PFN1, PFN4, PFN3, PFN2, 136154447 [PFN]); VASP/ENAH
TLN1/TLN2 -> ITGA2B/ITGB3
VASP/ENAH -> ACTG1/ACTB
PFN1 group -> ACTG1/ACTB
the complex of SRC + FARP2 -> CDC42
CDC42 -> ACTG1/ACTB; the complex of PRKCZ/PRKCI + PARD6B/PARD6A/PARD6G + PARD3
RASSF5 -> ITGAL group (ITGAL, ITGAM, ITGB2, ITGB1)
RGS14 -> ITGAL group
KRIT1 -> CTNNB1
CTNNB1 -> CDH1
AFDN -> CTNND1
AFDN -| SIPA1
SIPA1 -> RAP1A/RAP1B
CTNND1 -> CDH1
the complex of VAV3/VAV2/VAV1 + TIAM1 -> RAC1/RAC2/RAC3
RAC1/RAC2/RAC3 -> the complex of PRKCZ/PRKCI + PARD6B/PARD6A/PARD6G + PARD3
PIK3CD group -> AKT1/AKT2/AKT3
MAP2K3/MAP2K6 -> MAPK13 group (MAPK13, MAPK14, MAPK11, MAPK12)
BRAF -> MAP2K1/MAP2K2
MAP2K1/MAP2K2 -> MAPK1/MAPK3 (phosphorylation)
PRKD1/PRKD2/PRKD3 -> ITGAL group
F2R group (F2R, F2RL3, P2RY1, LPAR1, LPAR2, LPAR3, LPAR4, LPAR5, ADORA2A, ADORA2B) -> GNAS/136159457 [GNAS]; 136148660 [GNAQ]
136148660 [GNAQ] -> PLCB1 group (PLCB1, PLCB4, PLCB3, PLCB2)
PLCB1 group -> Diacylglycerol; Calcium cation
Calcium cation -> RASGRP2
RASGRP2 -> RAP1A/RAP1B
Diacylglycerol -> RASGRP3
RASGRP3 -> RAP1A/RAP1B
GNAS/136159457 [GNAS] -> ADCY1 group
SIPA1L1 -> RAP1A/RAP1B
SIPA1L2 -> RAP1A/RAP1B
EGF group (EGF, FGF1, FGF2, FGF9, FGF18, FGF10, FGF5, FGF16, FGF8, FGF6, FGF22, FGF3, FGF4, FGF7, FGF17, FGF20, FGF21, FGF23, NGF, INS, IGF1, PDGFA, PDGFB, PDGFC, PDGFD, CSF1, KITLG, VEGFA, VEGFB, PGF, VEGFD, VEGFC, HGF, ANGPT1, ANGPT2, ANGPT4, EFNA1, EFNA3, EFNA4, EFNA5, EFNA2) -> EGFR group (EGFR, FGFR1, FGFR2, FGFR3, FGFR4, NGFR, INSR, IGF1R, PDGFRA, PDGFRB, CSF1R, KIT, FLT1, FLT4, KDR, MET, TEK, EPHA2)
EGFR group -> PLCB1 group; CRKL/CRK
CRKL/CRK -> RAPGEF1
RAPGEF1 -> RAP1A/RAP1B
CDH1 -> RAPGEF1
BCAR1 -> CRKL/CRK
CTNNB1 -> MAGI1/MAGI2
MAGI1/MAGI2 -> RAPGEF2/RAPGEF6
RAPGEF2/RAPGEF6 -> RAP1A/RAP1B
LAT -> the complex of LCP2 + SKAP1
PLCG1 -> Diacylglycerol; Calcium cation
Diacylglycerol -> PRKCA/PRKCB/PRKCG
PRKCA/PRKCB/PRKCG -> PRKD1/PRKD2/PRKD3
PRKD1/PRKD2/PRKD3 -> RAP1A/RAP1B
the complex of LCP2 + SKAP1 -> RAP1A/RAP1B
GTP --- RAP1A/RAP1B
HRAS group (HRAS, KRAS, NRAS, RRAS) -> BRAF; RAF1; PLCE1
HRAS group --- GTP
RAF1 -> MAP2K1/MAP2K2

## Genes
PIK3CD (136168397): phosphatidylinositol-4,5-bisphosphate 3-kinase catalytic subunit alpha/beta/delta [K00922; EC 2.7.1.153]
PIK3CB (136173277): phosphatidylinositol-4,5-bisphosphate 3-kinase catalytic subunit alpha/beta/delta [K00922; EC 2.7.1.153]
PIK3CA (136173768): phosphatidylinositol-4,5-bisphosphate 3-kinase catalytic subunit alpha/beta/delta [K00922; EC 2.7.1.153]
PLCG1 (136159600): phosphatidylinositol phospholipase C, gamma-1 [K01116; EC 3.1.4.11]
CTNNB1 (136166600): catenin beta 1 [K02105]
136145676: calmodulin-1-like [K02183]
136158488: calmodulin-like [K02183]
136160686: calmodulin-1-like [K02183]
CALM3 (136161478): (RefSeq) calmodulin-3 [K02183]
CALM2 (136164408): (RefSeq) calmodulin-2 isoform X1 [K02183]
CALML6 (136169377): (RefSeq) LOW QUALITY PROTEIN: calmodulin-like protein 6 [K02183]
CALML4 (136171819): (RefSeq) calmodulin-like protein 4 [K02183]
CALM1 (136172483): (RefSeq) calmodulin-1 isoform X1 [K02183]
NGF (136147147): nerve growth factor, beta [K02582]
NGFR (136149475): tumor necrosis factor receptor superfamily member 16 [K02583]
PIK3R1 (136146704): phosphoinositide-3-kinase regulatory subunit alpha/beta/delta [K02649]
PIK3R3 (136152603): phosphoinositide-3-kinase regulatory subunit alpha/beta/delta [K02649]
PIK3R2 (136155561): phosphoinositide-3-kinase regulatory subunit alpha/beta/delta [K02649]
PRKCA (136150080): classical protein kinase C alpha type [K02677; EC 2.7.11.13]
HRAS (136168910): (RefSeq) GTPase HRas isoform X1 [K02833]
F2R (136172204): coagulation factor II (thrombin) receptor [K03914]
DRD2 (136174309): dopamine receptor D2 [K04145]
F2RL3 (136165441): coagulation factor II (thrombin) receptor-like 3 [K04236]
PARD3 (136159160): partitioning defective protein 3 [K04237]
ADORA2A (136145640): adenosine receptor A2a [K04266]
ADORA2B (136149135): adenosine receptor A2b [K04267]
P2RY1 (136173437): P2Y purinoceptor 1 [K04270]
LPAR4 (136153770): lysophosphatidic acid receptor 4 [K04275]
CNR1 (136150838): cannabinoid receptor 1 [K04277]
LPAR1 (136176262): lysophosphatidic acid receptor 1 [K04289]
LPAR2 (136165260): lysophosphatidic acid receptor 2 [K04291]
LPAR3 (136163636): lysophosphatidic acid receptor 3 [K04294]
RAPGEF4 (136165387): Rap guanine nucleotide exchange factor 4 [K04351]
RAP1A (136147565): Ras-related protein Rap-1A [K04353]
EGF (136147868): epidermal growth factor [K04357]
FGF9 (136144215): fibroblast growth factor [K04358]
FGF18 (136146509): fibroblast growth factor [K04358]
FGF10 (136146534): fibroblast growth factor [K04358]
FGF5 (136152990): fibroblast growth factor [K04358]
FGF16 (136153784): fibroblast growth factor [K04358]
FGF8 (136158287): fibroblast growth factor [K04358]
FGF6 (136160159): fibroblast growth factor [K04358]
FGF22 (136167665): fibroblast growth factor [K04358]
FGF3 (136169485): fibroblast growth factor [K04358]
FGF4 (136169831): fibroblast growth factor [K04358]
FGF7 (136172215): fibroblast growth factor [K04358]
FGF17 (136176428): fibroblast growth factor [K04358]
FGF20 (136176901): fibroblast growth factor [K04358]
PDGFA (136160241): platelet-derived growth factor subunit A [K04359]
EGFR (136166522): (RefSeq) epidermal growth factor receptor [K04361; EC 2.7.10.1]
FGFR1 (136176884): fibroblast growth factor receptor 1 [K04362; EC 2.7.10.1]
PDGFRA (136152653): platelet-derived growth factor receptor alpha [K04363; EC 2.7.10.1]
BRAF (136170752): B-Raf proto-oncogene serine/threonine-protein kinase [K04365; EC 2.7.11.1]
RAF1 (136166927): RAF proto-oncogene serine/threonine-protein kinase [K04366; EC 2.7.11.1]
MAP2K1 (136172493): mitogen-activated protein kinase kinase 1 [K04368; EC 2.7.12.2]
MAP2K2 (136155856): mitogen-activated protein kinase kinase 2 [K04369; EC 2.7.12.2]
MAPK1 (136145840): (RefSeq) mitogen-activated protein kinase 1 isoform X1 [K04371; EC 2.7.11.24]
MAPK3 (136160648): (RefSeq) mitogen-activated protein kinase 3 [K04371; EC 2.7.11.24]
RAC1 (136160297): (RefSeq) ras-related C3 botulinum toxin substrate 1 isoform X1 [K04392]
CDC42 (136164685): (RefSeq) cell division control protein 42 homolog [K04393]
MAP2K3 (136149545): mitogen-activated protein kinase kinase 3 [K04432; EC 2.7.12.2]
MAP2K6 (136150052): mitogen-activated protein kinase kinase 6 [K04433; EC 2.7.12.2]
CRKL (136145772): C-crk adapter molecule crk [K04438]
CRK (136150277): C-crk adapter molecule crk [K04438]
MAPK13 (136151288): p38 MAP kinase [K04441; EC 2.7.11.24]
MAPK14 (136151773): p38 MAP kinase [K04441; EC 2.7.11.24]
MAPK11 (136160594): p38 MAP kinase [K04441; EC 2.7.11.24]
MAPK12 (136175484): p38 MAP kinase [K04441; EC 2.7.11.24]
AKT1 (136147120): RAC serine/threonine-protein kinase [K04456; EC 2.7.11.1]
AKT2 (136161334): RAC serine/threonine-protein kinase [K04456; EC 2.7.11.1]
AKT3 (136168320): RAC serine/threonine-protein kinase [K04456; EC 2.7.11.1]
RHOA (136166831): (RefSeq) transforming protein RhoA [K04513]
INS (136169852): insulin [K04526]
INSR (136155765): insulin receptor [K04527; EC 2.7.10.1]
GNAO1 (136160996): (RefSeq) guanine nucleotide-binding protein G(o) subunit alpha isoform X1 [K04534]
GNAI3 (136147969): (RefSeq) guanine nucleotide-binding protein G(i) subunit alpha-3 [K04630]
GNAI2 (136166807): (RefSeq) guanine nucleotide-binding protein G(i) subunit alpha-2 [K04630]
GNAI1 (136171075): (RefSeq) guanine nucleotide-binding protein G(i) subunit alpha-1 [K04630]
GNAS (136159455): (RefSeq) guanine nucleotide-binding protein G(s) subunit alpha isoforms XLas isoform X1 [K04632]
136159457: neuroendocrine secretory protein 55 [K04632]
136148660: guanine nucleotide-binding protein G(q) subunit alpha [K04634]
ID1 (136157957): DNA-binding protein inhibitor ID1 [K04680]
IGF1R (136147032): insulin-like growth factor 1 receptor [K05087; EC 2.7.10.1]
PDGFRB (136156275): platelet-derived growth factor receptor beta [K05089; EC 2.7.10.1]
CSF1R (136156270): macrophage colony-stimulating factor 1 receptor [K05090; EC 2.7.10.1]
KIT (136152904): proto-oncogene tyrosine-protein kinase Kit [K05091; EC 2.7.10.1]
FGFR2 (136160174): fibroblast growth factor receptor 2 [K05093; EC 2.7.10.1]
FGFR3 (136152846): fibroblast growth factor receptor 3 [K05094; EC 2.7.10.1]
FGFR4 (136155978): fibroblast growth factor receptor 4 [K05095; EC 2.7.10.1]
FLT1 (136144038): FMS-like tyrosine kinase 1 [K05096; EC 2.7.10.1]
FLT4 (136165182): FMS-like tyrosine kinase 4 [K05097; EC 2.7.10.1]
KDR (136152684): kinase insert domain protein receptor [K05098; EC 2.7.10.1]
MET (136171193): proto-oncogene tyrosine-protein kinase Met [K05099; EC 2.7.10.1]
EPHA2 (136164630): Eph receptor A2 [K05103; EC 2.7.10.1]
TEK (136148492): endothelial-specific receptor tyrosine kinase [K05121; EC 2.7.10.1]
GRIN1 (136162617): glutamate receptor ionotropic, NMDA 1 [K05208]
GRIN2A (136158471): glutamate receptor ionotropic, NMDA 2A [K05209]
GRIN2B (136159674): glutamate receptor ionotropic, NMDA 2B [K05210]
VEGFA (136151172): vascular endothelial growth factor A [K05448]
VEGFD (136153848): vascular endothelial growth factor C/D [K05449]
VEGFC (136176299): vascular endothelial growth factor C/D [K05449]
PDGFC (136145406): platelet derived growth factor C/D [K05450]
PDGFD (136174969): platelet derived growth factor C/D [K05450]
CSF1 (136147900): macrophage colony-stimulating factor 1 [K05453]
IGF1 (136169809): insulin-like growth factor 1 [K05459]
HGF (136170686): hepatocyte growth factor [K05460]
KITLG (136167035): KIT ligand [K05461]
EFNA1 (136144881): (RefSeq) ephrin-A1 [K05462]
EFNA3 (136144944): (RefSeq) ephrin-A3 [K05462]
EFNA4 (136144951): (RefSeq) ephrin-A4 isoform X1 [K05462]
EFNA5 (136159859): (RefSeq) ephrin-A5 isoform X1 [K05462]
EFNA2 (136167724): (RefSeq) ephrin-A2 [K05462]
ANGPT1 (136145052): angiopoietin 1 [K05465]
ANGPT2 (136143862): angiopoietin 2 [K05466]
ANGPT4 (136159482): angiopoietin 4 [K05467]
MAGI2 (136171074): atrophin-1 interacting protein 1 [K05629]
MAGI1 (136166696): atrophin-1 interacting protein 3 (BAI1-associated protein 1) [K05631]
CDH1 (136161108): cadherin 1, type 1, E-cadherin [K05689]
CTNND1 (136176040): catenin (cadherin-associated protein), delta 1 [K05690]
ACTG1 (136149337): (RefSeq) actin, cytoplasmic 2 [K05692]
ACTB (136160283): (RefSeq) actin, cytoplasmic 1 [K05692]
AFDN (136165074): afadin [K05702]
SRC (136159577): tyrosine-protein kinase Src [K05704; EC 2.7.10.2]
ITGAL (136158544): (RefSeq) integrin alpha-L isoform X1 [K05718]
ITGB1 (136159163): (RefSeq) integrin beta-1 isoform X1 [K05719]
BCAR1 (136160845): breast cancer anti-estrogen resistance 1 [K05726]
VAV3 (136148238): guanine nucleotide exchange factor VAV [K05730]
VAV2 (136163620): guanine nucleotide exchange factor VAV [K05730]
VAV1 (136166718): guanine nucleotide exchange factor VAV [K05730]
TIAM1 (136152290): T-lymphoma invasion and metastasis-inducing protein 1 [K05731]
ENAH (136168276): enabled [K05746]
PFN1 (136149099): (RefSeq) profilin-1 [K05759]
136154447: profilin-2-like [K05759]
PFN4 (136163877): (RefSeq) profilin-4 isoform X1 [K05759]
PFN3 (136167246): (RefSeq) profilin-3 [K05759]
PFN2 (136173359): (RefSeq) profilin-2 [K05759]
PLCB1 (136159066): phosphatidylinositol phospholipase C, beta [K05858; EC 3.1.4.11]
PLCB4 (136159067): phosphatidylinositol phospholipase C, beta [K05858; EC 3.1.4.11]
PLCB3 (136169686): phosphatidylinositol phospholipase C, beta [K05858; EC 3.1.4.11]
PLCB2 (136171707): phosphatidylinositol phospholipase C, beta [K05858; EC 3.1.4.11]
PLCE1 (136159996): phosphatidylinositol phospholipase C, epsilon [K05860; EC 3.1.4.11]
PRKCI (136173204): atypical protein kinase C iota type [K06069; EC 2.7.11.13]
PRKD1 (136147026): protein kinase D [K06070; EC 2.7.11.13]
PRKD2 (136161480): protein kinase D [K06070; EC 2.7.11.13]
PRKD3 (136164461): protein kinase D [K06070; EC 2.7.11.13]
FARP2 (136155468): FERM, RhoGEF and pleckstrin domain protein 2 [K06082]
PARD6B (136159691): partitioning defective protein 6 [K06093]
PARD6A (136161079): partitioning defective protein 6 [K06093]
PARD6G (136167603): partitioning defective protein 6 [K06093]
TLN1 (136148687): (RefSeq) talin-1 isoform X1 [K06271]
TLN2 (136171572): (RefSeq) talin-2 isoform X1 [K06271]
VASP (136161459): (RefSeq) vasodilator-stimulated phosphoprotein isoform X1 [K06274]
RAPGEF1 (136163680): Rap guanine nucleotide exchange factor 1 [K06277]
ITGAM (136160705): (RefSeq) integrin alpha-M [K06461]
ITGB2 (136173078): (RefSeq) integrin beta-2 [K06464]
ITGA2B (136149446): (RefSeq) integrin alpha-IIb [K06476]
ITGB3 (136149124): (RefSeq) integrin beta-3 [K06493]
LCP2 (136146379): lymphocyte cytosolic protein 2 [K07361]
LAT (136158528): linker for activation of T cells family member 1 [K07362]
KRAS (136171512): GTPase KRas [K07827]
NRAS (136147215): (RefSeq) GTPase NRas [K07828]
RRAS (136157531): Ras-related protein R-Ras [K07829]
MRAS (136173328): Ras-related protein M-Ras [K07831]
RALA (136170709): Ras-related protein Ral-A [K07834]
RALB (136165248): Ras-related protein Ral-B [K07835]
RAP1B (136167232): (RefSeq) ras-related protein Rap-1b [K07836]
RAC2 (136159400): Ras-related C3 botulinum toxin substrate 2 [K07860]
RAC3 (136150285): Ras-related C3 botulinum toxin substrate 3 [K07861]
SIPA1 (136169740): signal-induced proliferation-associated gene 1 [K08013]
RAPGEF3 (136167187): Rap guanine nucleotide exchange factor 3 [K08014]
RASSF5 (136168952): Ras association domain-containing protein 5 [K08015]
RAPGEF2 (136146160): Rap guanine nucleotide exchange factor 2 [K08018]
RAPGEF5 (136170939): Rap guanine nucleotide exchange factor 5 [K08019]
RAPGEF6 (136155923): Rap guanine nucleotide exchange factor 6 [K08020]
ADCY1 (136170758): adenylate cyclase 1 [K08041; EC 4.6.1.1]
ADCY2 (136146346): adenylate cyclase 2 [K08042; EC 4.6.1.1]
ADCY3 (136163880): adenylate cyclase 3 [K08043; EC 4.6.1.1]
ADCY4 (136171924): adenylate cyclase 4 [K08044; EC 4.6.1.1]
ADCY5 (136173235): adenylate cyclase 5 [K08045; EC 4.6.1.1]
ADCY6 (136167174): adenylate cyclase 6 [K08046; EC 4.6.1.1]
ADCY7 (136160968): adenylate cyclase 7 [K08047; EC 4.6.1.1]
ADCY8 (136144946): adenylate cyclase 8 [K08048; EC 4.6.1.1]
ADCY9 (136160490): adenylate cyclase 9 [K08049; EC 4.6.1.1]
LPAR5 (136160132): lysophosphatidic acid receptor 5 [K08390]
RALGDS (136163668): ral guanine nucleotide dissociation stimulator [K08732]
RASGRP2 (136169698): RAS guanyl-releasing protein 2 [K12361]
RASGRP3 (136164471): RAS guanyl-releasing protein 3 [K12362]
ARAP3 (136156226): Arf-GAP with Rho-GAP domain, ANK repeat and PH domain-containing protein 3 [K12490]
THBS1 (136172382): thrombospondin 1 [K16857]
VEGFB (136169682): vascular endothelial growth factor B [K16858]
PGF (136171796): placenta growth factor [K16859]
PDGFB (136174196): platelet-derived growth factor subunit B [K17386]
DOCK4 (136170680): dedicator of cytokinesis protein 4 [K17697]
SKAP1 (136149249): src kinase associated phosphoprotein 1 [K17699]
RAP1GAP (136164681): RAP1 GTPase activating protein 1 [K17700]
SIPA1L1 (136171601): signal-induced proliferation-associated 1 like protein 1 [K17701]
SIPA1L2 (136159749): signal-induced proliferation-associated 1 like protein 2 [K17702]
SIPA1L3 (136161290): signal-induced proliferation-associated 1 like protein 3 [K17703]
APBB1IP (136157786): amyloid beta A4 precursor protein-binding family B member 1-interacting protein [K17704]
KRIT1 (136170425): Krev interaction trapped protein 1 [K17705]
RGS14 (136155985): regulator of G-protein signaling 14 [K17706]
FGF1 (136156240): fibroblast growth factor 1 [K18496]
FGF2 (136146144): fibroblast growth factor 2 [K18497]
PRKCZ (136168451): atypical protein kinase C zeta type [K18952; EC 2.7.11.13]
PRKCB (136157384): classical protein kinase C beta type [K19662; EC 2.7.11.13]
PRKCG (136158932): classical protein kinase C gamma type [K19663; EC 2.7.11.13]
FGF23 (136168885): fibroblast growth factor 23 [K22428]
FGF21 (136158866): fibroblast growth factor 21 [K22429]

The pathway described above: Rap1 signaling pathway - Muntiacus reevesi (Reeves' muntjac)
KEGG pathway mree04015
Class: Environmental Information Processing > Signal transduction

Rap1 is a small GTPase that controls diverse processes, such as cell adhesion, cell-cell junction formation and cell polarity. Like all G proteins, Rap1 cycles between an inactive GDP-bound and an active GTP-bound conformation. A variety of extracellular signals control this cycle through the regulation of several unique guanine nucleotide exchange factors (GEFs) and GTPase activating proteins (GAPs). Rap1 plays a dominant role in the control of cell-cell and cell-matrix interactions by regulating the function of integrins and other adhesion molecules in various cell types. Rap1 also regulates MAP kinase (MAPK) activity in a manner highly dependent on the context of cell types.
